Riboflavin metabolism - Halarcobacter bivalviorum
KEGG pathway hbv00740
Organism: Halarcobacter bivalviorum (Prokaryotes > Bacteria > Campylobacterota > Halarcobacter)
Genes are placed on KEGG's reference pathway by orthology. The organism may not use every step.
Class: Metabolism > Metabolism of cofactors and vitamins

## Riboflavin biosynthesis, plants and bacteria, GTP => riboflavin/FMN/FAD (module M00125, partly present)
Step 1: GTP => 2,5-Diamino-6-(5-phospho-D-ribosylamino)pyrimidin-4(3H)-one. GTP + 4 H2O <=> Formate + 2,5-Diamino-6-(5-phospho-D-ribosylamino)pyrimidin-4(3H)-one + 2 Orthophosphate (R00425, EC 3.5.4.25). Catalysed by GTP cyclohydrolase II: ribA (ABIV_1287); 3,4-dihydroxy 2-butanone 4-phosphate synthase / GTP cyclohydrolase II: ribAB (ABIV_1299).
Step 2: 2,5-Diamino-6-(5-phospho-D-ribosylamino)pyrimidin-4(3H)-one => 5-Amino-6-(5'-phosphoribosylamino)uracil. 2,5-Diamino-6-(5-phospho-D-ribosylamino)pyrimidin-4(3H)-one + H2O <=> 5-Amino-6-(5'-phosphoribosylamino)uracil + Ammonia (R03459, EC 3.5.4.26). Catalysed by diaminohydroxyphosphoribosylaminopyrimidine deaminase / 5-amino-6-(5-phosphoribosylamino)uracil reductase: ribD (ABIV_2220).
Step 3: 5-Amino-6-(5'-phosphoribosylamino)uracil => 5-Amino-6-(5'-phospho-D-ribitylamino)uracil. 5-Amino-6-(5'-phospho-D-ribitylamino)uracil + NADP+ <=> 5-Amino-6-(5'-phosphoribosylamino)uracil + NADPH + H+ (R03458, EC 1.1.1.193). Catalysed by diaminohydroxyphosphoribosylaminopyrimidine deaminase / 5-amino-6-(5-phosphoribosylamino)uracil reductase: ribD.
Step 4: 5-Amino-6-(5'-phospho-D-ribitylamino)uracil => 5-Amino-6-(1-D-ribitylamino)uracil. Reaction R07280. No gene is listed for this step.
Step 5: New starting compound: D-Ribulose 5-phosphate => L-3,4-Dihydroxybutan-2-one 4-phosphate. D-Ribulose 5-phosphate <=> L-3,4-Dihydroxybutan-2-one 4-phosphate + Formate (R07281, EC 4.1.99.12). Catalysed by 3,4-dihydroxy 2-butanone 4-phosphate synthase / GTP cyclohydrolase II: ribAB.
Step 6: 5-Amino-6-(1-D-ribitylamino)uracil + L-3,4-Dihydroxybutan-2-one 4-phosphate => 6,7-Dimethyl-8-(D-ribityl)lumazine. 5-Amino-6-(1-D-ribitylamino)uracil + L-3,4-Dihydroxybutan-2-one 4-phosphate <=> 6,7-Dimethyl-8-(D-ribityl)lumazine + 2 H2O + Orthophosphate (R04457, EC 2.5.1.78). Catalysed by 6,7-dimethyl-8-ribityllumazine synthase: ribH (ABIV_0808).
Step 7: 6,7-Dimethyl-8-(D-ribityl)lumazine => Riboflavin. 2 6,7-Dimethyl-8-(D-ribityl)lumazine <=> Riboflavin + 5-Amino-6-(1-D-ribitylamino)uracil (R00066, EC 2.5.1.9). Catalysed by riboflavin synthase: ribE (ABIV_2542).
Step 8: Riboflavin => FMN. ATP + Riboflavin <=> ADP + FMN (R00549, EC 2.7.1.26). Catalysed by riboflavin kinase / FMN adenylyltransferase: ribF (ABIV_0796).
Step 9: FMN => FAD. ATP + FMN <=> Diphosphate + FAD (R00161, EC 2.7.7.2). Catalysed by riboflavin kinase / FMN adenylyltransferase: ribF.

## Further reactions
- Reduced FMN => Dimethylbenzimidazole. Reduced FMN + Oxygen <=> Dimethylbenzimidazole + D-Erythrose 4-phosphate + H2O (R09083, EC 1.13.11.79). Catalysed by 5,6-dimethylbenzimidazole synthase: bluB (ABIV_1418).
- Dimethylallyl phosphate + Reduced FMN => Prenylated FMNH2. Dimethylallyl phosphate + Reduced FMN <=> Prenylated FMNH2 + Orthophosphate (R11225, EC 2.5.1.129). Catalysed by flavin prenyltransferase: ubiX (ABIV_1523).
